MapMan bin: Protein biosynthesis > organelle machinery > mitochondrial ribosome > small ribosomal subunit proteome > component mtRPS17
Species: Selaginella moellendorffii
Database: MapMan bin assignment (PLAZA 5.0)
Identifier: 17.7.1.2.15
Parent bin: Protein biosynthesis > organelle machinery > mitochondrial ribosome > small ribosomal subunit proteome

Genes assigned to this bin (1):
- SMO230G0073
